Subunit: PCDHB13
Organism: Homo sapiens

Predicted complexes listed under this subunit:
PCDHB5, PCDHB13, PCDHB11 [hu.MAP3]
PCDHB13, PCDHB11 [hu.MAP2, hu.MAP3]
PCDHB5, PCDHB13, PCDHB12, PCDHB11 [hu.MAP3]